Benzoate degradation - Mycobacterium lentiflavum
KEGG pathway mlw00362
Organism: Mycobacterium lentiflavum (Prokaryotes > Bacteria > Actinomycetota > Mycobacterium)
The steps and any description are KEGG's general ones. This genome's genes are matched to them by orthology.
Class: Metabolism > Xenobiotics biodegradation and metabolism

Reactions
  2-Hydroxycyclohexane-1-carbonyl-CoA => 2-Oxocyclohexane-1-carbonyl-CoA. 2-Hydroxycyclohexane-1-carbonyl-CoA + NAD+ <=> 2-Oxocyclohexane-1-carbonyl-CoA + NADH + H+ (R05582, EC 1.1.1.-). Catalysed by 2-hydroxycyclohexanecarboxyl-CoA dehydrogenase: MJO58_23520, MJO58_26200.
  Cyclohexane-1-carboxylate => trans-4-Hydroxycyclohexanecarboxylate. Cyclohexane-1-carboxylate + 2 Reduced ferredoxin + Oxygen + 2 H+ <=> trans-4-Hydroxycyclohexanecarboxylate + 2 Oxidized ferredoxin + H2O (R13327, EC 1.14.15.40). Catalysed by 3-phenylpropionate/trans-cinnamate dioxygenase ferredoxin reductase component: MJO58_17175; ferredoxin, 2Fe-2S: MJO58_17165.
  2-Hydroxy-2,4-pentadienoate => 4-Hydroxy-2-oxopentanoate. 2-Hydroxy-2,4-pentadienoate + H2O <=> 4-Hydroxy-2-oxopentanoate (R02601, EC 4.2.1.80). Catalysed by 2-keto-4-pentenoate hydratase: MJO58_19425, MJO58_24905.
  4-Hydroxy-2-oxopentanoate => Acetaldehyde + Pyruvate. Acetaldehyde + Pyruvate <=> 4-Hydroxy-2-oxopentanoate (R00750, EC 4.1.3.39). Catalysed by 4-hydroxy 2-oxovalerate aldolase: dmpG (MJO58_19415), dmpG (MJO58_24895).
  Acetaldehyde <=> Acetyl-CoA. Acetaldehyde + CoA + NAD+ <=> Acetyl-CoA + NADH + H+ (R00228, EC 1.2.1.10). Catalysed by acetaldehyde dehydrogenase: MJO58_19420, MJO58_24900.
  Benzene-1,2,4-triol => 3-Hydroxy-cis,cis-muconate. Benzene-1,2,4-triol + Oxygen <=> 3-Hydroxy-cis,cis-muconate (R04061, EC 1.13.11.37). Catalysed by hydroxyquinol 1,2-dioxygenase: MJO58_16995.
  3-Oxoadipyl-CoA => Succinyl-CoA + Acetyl-CoA. Succinyl-CoA + Acetyl-CoA <=> CoA + 3-Oxoadipyl-CoA (R00829, EC 2.3.1.16, 2.3.1.174). Catalysed by acetyl-CoA acyltransferase: MJO58_06420, MJO58_09445, MJO58_21185, MJO58_23680, MJO58_24955, MJO58_25015; 3-oxoadipyl-CoA thiolase: MJO58_22230.
  2-Carboxy-2,5-dihydro-5-oxofuran-2-acetate <=> 2-Oxo-2,3-dihydrofuran-5-acetate. 2-Carboxy-2,5-dihydro-5-oxofuran-2-acetate <=> 2-Oxo-2,3-dihydrofuran-5-acetate + CO2 (R03470, EC 4.1.1.44). Catalysed by 4-carboxymuconolactone decarboxylase: MJO58_21360, MJO58_23570, MJO58_24455.
  Benzoyl-CoA => 2,3-Epoxy-2,3-dihydrobenzoyl-CoA. Benzoyl-CoA + NADPH + H+ + Oxygen <=> 2,3-Epoxy-2,3-dihydrobenzoyl-CoA + NADP+ + H2O (R09555, EC 1.14.13.208). Catalysed by benzoyl-CoA 2,3-epoxidase subunit B: boxB (MJO58_22405).
  2,3-Epoxy-2,3-dihydrobenzoyl-CoA => 3,4-Didehydroadipyl-CoA semialdehyde. 2,3-Epoxy-2,3-dihydrobenzoyl-CoA + 2 H2O <=> 3,4-Didehydroadipyl-CoA semialdehyde + Formate (R09556, EC 4.1.2.44). Catalysed by benzoyl-CoA-dihydrodiol lyase: boxC (MJO58_22410).
  Pimeloyl-CoA => 6-Carboxyhex-2-enoyl-CoA. Pimeloyl-CoA + NAD+ <=> 6-Carboxyhex-2-enoyl-CoA + NADH + H+ (R05311, EC 1.3.1.62). Catalysed by pimeloyl-CoA dehydrogenase large subunit: MJO58_18815; pimeloyl-CoA dehydrogenase small subunit: MJO58_18820.
  3-Hydroxypimeloyl-CoA => 3-Oxopimeloyl-CoA. 3-Hydroxypimeloyl-CoA + NAD+ <=> 3-Oxopimeloyl-CoA + NADH + H+ (R05305, EC 1.1.1.35). Catalysed by 3-hydroxyacyl-CoA dehydrogenase / enoyl-CoA hydratase / 3-hydroxybutyryl-CoA epimerase: MJO58_23340.
  3-Oxopimeloyl-CoA => Glutaryl-CoA. 3-Oxopimeloyl-CoA + CoA <=> Glutaryl-CoA + Acetyl-CoA (R05586, EC 2.3.1.16). Catalysed by acetyl-CoA acyltransferase: MJO58_06420, MJO58_09445, MJO58_21185, MJO58_23680, MJO58_24955, MJO58_25015.
  Glutaryl-CoA => Crotonoyl-CoA. Glutaryl-CoA + Electron-transferring flavoprotein <=> Crotonoyl-CoA + Reduced electron-transferring flavoprotein + CO2 (R02488, EC 1.3.8.6). Catalysed by glutaryl-CoA dehydrogenase: MJO58_03200, MJO58_07720, MJO58_22265.
  Crotonoyl-CoA => (S)-3-Hydroxybutanoyl-CoA. (S)-3-Hydroxybutanoyl-CoA <=> Crotonoyl-CoA + H2O (R03026, EC 4.2.1.17). Catalysed by enoyl-CoA hydratase: MJO58_11400, MJO58_19255, MJO58_21590; 3-hydroxyacyl-CoA dehydrogenase / enoyl-CoA hydratase / 3-hydroxybutyryl-CoA epimerase: MJO58_23340.
  (S)-3-Hydroxybutanoyl-CoA => Acetoacetyl-CoA. (S)-3-Hydroxybutanoyl-CoA + NADP+ <=> Acetoacetyl-CoA + NADPH + H+ (R01976, EC 1.1.1.157). Catalysed by 3-hydroxybutyryl-CoA dehydrogenase: MJO58_03710, MJO58_06450, MJO58_07745, MJO58_22385.
  Acetoacetyl-CoA => Acetyl-CoA. 2 Acetyl-CoA <=> CoA + Acetoacetyl-CoA (R00238, EC 2.3.1.16, 2.3.1.9). Catalysed by acetyl-CoA C-acetyltransferase: MJO58_24955, MJO58_25015, MJO58_02355, MJO58_07855, MJO58_13130, MJO58_13890, MJO58_17595, MJO58_19895, MJO58_20050, MJO58_21575, MJO58_22800, MJO58_23065, MJO58_23345, MJO58_23905, MJO58_24840; acetyl-CoA acyltransferase: MJO58_06420, MJO58_09445, MJO58_21185, MJO58_23680, MJO58_24955, MJO58_25015.
  2,3-Dihydroxybenzoate => Catechol. 2,3-Dihydroxybenzoate <=> Catechol + CO2 (R00821, EC 4.1.1.46). Catalysed by 2,3-dihydroxybenzoate decarboxylase: MJO58_01235, MJO58_22445.
